RNA processing > RNA 5'-end capping > mRNA capping enzyme
Gossypium hirsutum, MapMan bin assignment (PLAZA 5.0)

Identifier: 16.1.1
Parent bin: RNA processing > RNA 5'-end capping

Genes assigned to this bin (9):
- Gohir.D11G347600
- Gohir.D06G051600
- Gohir.A04G088150
- Gohir.A11G328600
- Gohir.A01G225100
- Gohir.A06G052600
- Gohir.D04G128500
- Gohir.D01G214700
- Gohir.A09G053033
